Pathway: Virion - Rotavirus - Falco rusticolus (gyrfalcon)
KEGG pathway frs03271
Organism: Falco rusticolus (gyrfalcon) (Eukaryotes > Animals > Birds > Falconiformes)
Derived from the reference map by orthology, which does not show that the pathway is active here.
Only part of this genome's gene assignments is listed here.
Class: Genetic Information Processing > Information processing in viruses

## Genes
  ITGB1 (119146355): integrin beta 1 [K05719]
  ITGA2 (119141349): integrin alpha 2 [K06481]
